One subsystem of EMBL GEMs Planobispora rosea ATCC 53733, a genome-scale metabolic model of Planobispora rosea ATCC 53733: 22 reactions and 31 genes.
The model file names no subsystems; reactions are grouped by the subsystem or pathway that their identifiers have in BiGG, VMH, KEGG or MetaCyc, so a group may be only a fragment of its pathway.

reaction | equation | compartment | EC | gene rule | PMID
Adenylosuccinate synthase | L-Aspartate + GTP + IMP → N6-(1,2-Dicarboxyethyl)-AMP + GDP + 2 H+ + Phosphate | cytosol | 6.3.4.4 | WP_068920637.1 or WP_084780759.1 | -
Adenylsuccinate lyase | N6-(1,2-Dicarboxyethyl)-AMP ⇌ AMP + Fumarate | cytosol | 4.3.2.2 | WP_068928827.1 | -
Adenylosuccinate lyase | (S)-2-[5-Amino-1-(5-phospho-D-ribosyl)imidazole-4-carboxamido]succinate ⇌ 5-Amino-1-(5-Phospho-D-ribosyl)imidazole-4-carboxamide + Fumarate | cytosol | 4.3.2.2 | WP_068928827.1 | -
Phosphoribosylaminoimidazolecarboxamide formyltransferase | 10-Formyltetrahydrofolate + 5-Amino-1-(5-Phospho-D-ribosyl)imidazole-4-carboxamide ⇌ 5-Formamido-1-(5-phospho-D-ribosyl)imidazole-4-carboxamide + 5,6,7,8-Tetrahydrofolate | cytosol | 2.1.2.3 | WP_068921301.1 | -
IMP cyclohydrolase | H2O + IMP ⇌ 5-Formamido-1-(5-phospho-D-ribosyl)imidazole-4-carboxamide | cytosol | 3.5.4.10 | WP_068921301.1 | -
Phosphoribosylglycinamide formyltransferase | 10-Formyltetrahydrofolate + N1-(5-Phospho-D-ribosyl)glycinamide ⇌ N2-Formyl-N1-(5-phospho-D-ribosyl)glycinamide + H+ + 5,6,7,8-Tetrahydrofolate | cytosol | 2.1.2.2 | WP_068921300.1 | -
Phosphoribosylformylglycinamidine synthase | ATP + N2-Formyl-N1-(5-phospho-D-ribosyl)glycinamide + L-Glutamine + H2O → ADP + 2-(Formamido)-N1-(5-phospho-D-ribosyl)acetamidine + L-Glutamate + H+ + Phosphate | cytosol | 6.3.5.3 | WP_068927840.1 and WP_068927841.1 | -
Phosphoribosylaminoimidazole synthase | ATP + 2-(Formamido)-N1-(5-phospho-D-ribosyl)acetamidine → ADP + 5-amino-1-(5-phospho-D-ribosyl)imidazole + 2 H+ + Phosphate | cytosol | 6.3.3.1 | WP_068927856.1 | -
Aspartate carbamoyltransferase | L-Aspartate + Carbamoyl phosphate → N-Carbamoyl-L-aspartate + H+ + Phosphate | cytosol | 2.1.3.2 | WP_068922641.1 | -
Dihydroorotase | (S)-Dihydroorotate + H2O ⇌ N-Carbamoyl-L-aspartate + H+ | cytosol | 3.5.2.3 | WP_068922642.1 | -
CTP synthase (glutamine) | ATP + L-Glutamine + H2O + UTP → ADP + CTP + L-Glutamate + 2 H+ + Phosphate | cytosol | 6.3.4.2 | WP_068922790.1 or WP_068923681.1 | -
Dihydoorotic acid dehydrogenase (quinone8) | (S)-Dihydroorotate + Ubiquinone-8 → Orotate + Ubiquinol-8 | cytosol | - | WP_068927878.1 | -
Orotate phosphoribosyltransferase | Orotidine 5'-phosphate + Diphosphate ⇌ Orotate + 5-Phospho-alpha-D-ribose 1-diphosphate | cytosol | 2.4.2.10 | WP_068920641.1 | -
Glutamine phosphoribosyldiphosphate amidotransferase | L-Glutamine + H2O + 5-Phospho-alpha-D-ribose 1-diphosphate → L-Glutamate + Diphosphate + 5-Phospho-beta-D-ribosylamine | cytosol | 2.4.2.14 | WP_068927854.1 or WP_068928635.1 | -
Phosphoribosylglycinamide synthase | ATP + Glycine + 5-Phospho-beta-D-ribosylamine ⇌ ADP + N1-(5-Phospho-D-ribosyl)glycinamide + H+ + Phosphate | cytosol | 6.3.4.13 | WP_068920634.1 | -
Dihydroorotic acid (menaquinone-8) | (S)-Dihydroorotate + Menaquinone 8 → Menaquinol 8 + Orotate | cytosol | - | WP_068927878.1 or (WP_068922645.1 and WP_068922646.1) | -
Dihydoorotic acid dehydrogenase  irreversible | (S)-Dihydroorotate + O2 → Hydrogen peroxide + Orotate | cytosol | 1.3.99.11 | WP_068922645.1 and WP_068922646.1 | -
IMP dehydrogenase | H2O + IMP + NAD+ → H+ + NADH + Xanthosine 5'-phosphate | cytosol | 1.1.1.205 | WP_068920922.1 or WP_068921451.1 or WP_068922812.1 or WP_068928363.1 or (WP_068921229.1 and WP_068928363.1 and WP_068929034.1) | -
GMP synthase | ATP + Ammonium + Xanthosine 5'-phosphate → AMP + GMP + 2 H+ + Diphosphate | cytosol | 6.3.5.2 | WP_068923635.1 or WP_084779874.1 | -
GMP synthase | ATP + L-Glutamine + H2O + Xanthosine 5'-phosphate → AMP + L-Glutamate + GMP + 2 H+ + Diphosphate | cytosol | 6.3.5.2 | WP_068921255.1 or WP_068923635.1 or WP_084779874.1 | -
Orotidine-5'-phosphate decarboxylase | H+ + Orotidine 5'-phosphate → CO2 + UMP | cytosol | 4.1.1.23 | WP_068920929.1 or WP_068922647.1 | -
Phosphoribosylaminoimidazolesuccinocarboxamide synthase | 5-amino-1-(5-phospho-D-ribosyl)imidazole-4-carboxylate + L-Aspartate + ATP → (S)-2-[5-Amino-1-(5-phospho-D-ribosyl)imidazole-4-carboxamido]succinate + ADP + H+ + Phosphate | cytosol | 6.3.2.6 | WP_068920633.1 | -

Genes: WP_068928827.1, WP_068920637.1, WP_084780759.1, WP_068921301.1, WP_068922641.1, WP_068922790.1, WP_068923681.1, WP_068927878.1, WP_068922645.1, WP_068922646.1, WP_068922642.1, WP_068921300.1, WP_068927854.1, WP_068928635.1, WP_068923635.1, WP_084779874.1, WP_068921255.1, WP_068920922.1, WP_068921451.1, WP_068922812.1, WP_068928363.1, WP_068921229.1, WP_068929034.1, WP_068920929.1, WP_068922647.1, WP_068920641.1, WP_068920634.1, WP_068927856.1, WP_068920633.1, WP_068927840.1, WP_068927841.1

Subsystem: Purine and Pyrimidine Biosynthesis